One subsystem of EMBL GEMs Geothrix fermentans DSM 14018, a genome-scale metabolic model of Geothrix fermentans DSM 14018: 17 reactions and 16 genes.
The model file names no subsystems; reactions are grouped by the subsystem or pathway that their identifiers have in BiGG, VMH, KEGG or MetaCyc, so a group may be only a fragment of its pathway.

reaction | equation | compartment | EC | gene rule | PMID
3-hydroxyisobutyryl-CoA hydrolase | H2O + (S)-3-Hydroxyisobutyryl-CoA → CoA + H+ + 3-Hydroxy-2-methylpropanoate | cytosol | 3.1.2.4 | - | -
Acetolactate synthase | H+ + 2 Pyruvate → (S)-2-Acetolactate + CO2 | cytosol | 2.2.1.6 | WP_026853532.1 and WP_043484788.1 | -
Ketol-acid reductoisomerase (2,3-dihydroxy-3-methylbutanoate) | (R)-2,3-Dihydroxy-3-methylbutanoate + NADP+ ⇌ (S)-2-Acetolactate + H+ + NADPH | cytosol | 1.1.1.86 | WP_026853533.1 | -
Acyl CoA dehydrogenase  isobutyryl CoA | O2 + 2 Isobutyryl-CoA → 2 H2O + 2 2-Methylprop-2-enoyl-CoA | cytosol | 1.3.99.2 | WP_026852337.1 or WP_026853244.1 | -
Dihydroxy-acid dehydratase (2,3-dihydroxy-3-methylbutanoate) | (R)-2,3-Dihydroxy-3-methylbutanoate → 3-Methyl-2-oxobutanoate + H2O | cytosol | 4.2.1.9 | WP_026853631.1 | -
2-isopropylmalate synthase | 3-Methyl-2-oxobutanoate + Acetyl-CoA + H2O → 3-Carboxy-3-hydroxy-4-methylpentanoate + CoA + H+ | cytosol | 2.3.3.13 | WP_026853732.1 or WP_043484786.1 | -
2-isopropylmalate hydratase | 2-Isopropylmaleate + H2O ⇌ 3-Carboxy-3-hydroxy-4-methylpentanoate | cytosol | 4.2.1.33 | WP_026853529.1 or (WP_026853528.1 and WP_026853529.1) or (WP_026854024.1 and WP_026854025.1) | -
Valine transaminase | 2-Oxoglutarate + L-Valine ⇌ 3-Methyl-2-oxobutanoate + L-Glutamate | cytosol | 2.6.1.6 | WP_043483733.1 | -
Isoleucine transaminase | 2-Oxoglutarate + L-Isoleucine ⇌ (S)-3-Methyl-2-oxopentanoate + L-Glutamate | cytosol | 2.6.1.42 | WP_043483733.1 | -
Leucine transaminase | 2-Oxoglutarate + L-Leucine ⇌ 4-Methyl-2-oxopentanoate + L-Glutamate | cytosol | 2.6.1.67 | WP_043483733.1 | -
3-isopropylmalate dehydrogenase | 3-Carboxy-2-hydroxy-4-methylpentanoate + NAD+ → 3-Carboxy-4-methyl-2-oxopentanoate + H+ + NADH | cytosol | 1.1.1.85 | WP_026853531.1 or WP_043485011.1 | -
2-Oxo-4-methyl-3-carboxypentanoate decarboxylation | 3-Carboxy-4-methyl-2-oxopentanoate + H+ → 4-Methyl-2-oxopentanoate + CO2 | cytosol | 1.1.1.85 | none (spontaneous) | -
3-isopropylmalate dehydratase | 3-Carboxy-2-hydroxy-4-methylpentanoate ⇌ 2-Isopropylmaleate + H2O | cytosol | 4.2.1.33 | WP_026853529.1 or (WP_026853528.1 and WP_026853529.1) or (WP_026854024.1 and WP_026854025.1) | -
L-threonine deaminase | L-Threonine → 2-Oxobutanoate + Ammonium | cytosol | 4.3.1.19 | WP_026853813.1 | -
2-aceto-2-hydroxybutanoate synthase | 2-Oxobutanoate + H+ + Pyruvate → (S)-2-Aceto-2-hydroxybutanoate + CO2 | cytosol | 2.2.1.6 | WP_026853532.1 and WP_043484788.1 | -
Ketol-acid reductoisomerase (2-Acetolactate) | (S)-2-Aceto-2-hydroxybutanoate + H+ + NADPH ⇌ (R)-2,3-Dihydroxy-3-methylpentanoate + NADP+ | cytosol | 1.1.1.86 | WP_026853533.1 | -
Dihydroxy-acid dehydratase (2,3-dihydroxy-3-methylpentanoate) | (R)-2,3-Dihydroxy-3-methylpentanoate → (S)-3-Methyl-2-oxopentanoate + H2O | cytosol | 4.2.1.9 | WP_026853631.1 | -

Genes: WP_026853532.1, WP_043484788.1, WP_026852337.1, WP_026853244.1, WP_026853631.1, WP_043483733.1, WP_026853531.1, WP_043485011.1, WP_026853529.1, WP_026853528.1, WP_026854024.1, WP_026854025.1, WP_026853732.1, WP_043484786.1, WP_026853533.1, WP_026853813.1

Subsystem: Valine, leucine, and isoleucine metabolism